XMP biosynthesis via de novo pathway in Paenibacillus cremeus

Class: Purine metabolism. Proteins placed by automatic annotation (unreviewed entries).

Sub-pathway: XMP from IMP
Step 1 of 1: IMP dehydrogenase (EC 1.1.1.205). Genes: guaB (FPZ49_13805, A0A559KAV6)
  IMP + NAD(+) + H2O = XMP + NADH + H(+) [RHEA:11708]
